Pentose phosphate pathway in Leucocoprinus leucothites

Class: Carbohydrate degradation. Proteins placed by automatic annotation (unreviewed entries).

Sub-pathway: D-ribose 5-phosphate from D-ribulose 5-phosphate (non-oxidative stage)
Step 1 of 1: ribose-5-phosphate isomerase (EC 5.3.1.6). Genes: D9756_007205 (A0A8H5FYF2)
  aldehydo-D-ribose 5-phosphate = D-ribulose 5-phosphate [RHEA:14657]

Sub-pathway: D-glyceraldehyde 3-phosphate and beta-D-fructose 6-phosphate from D-ribose 5-phosphate and D-xylulose 5-phosphate (non-oxidative stage)
Step 2 of 3: transaldolase (EC 2.2.1.2). Genes: D9756_006989 (A0A8H5D5D8), D9756_009962 (A0A8H5FRU2)
  D-sedoheptulose 7-phosphate + D-glyceraldehyde 3-phosphate = D-erythrose 4-phosphate + beta-D-fructose 6-phosphate [RHEA:17053]

Sub-pathway: D-ribulose 5-phosphate from D-glucose 6-phosphate (oxidative stage)
Step 1 of 3: glucose-6-phosphate dehydrogenase (NADP(+)) (EC 1.1.1.49); glucose-6-phosphate dehydrogenase [NAD(P)(+)] (EC 1.1.1.363). Genes: D9756_000370 (A0A8H5GFL8)
  D-glucose 6-phosphate + NADP(+) = 6-phospho-D-glucono-1,5-lactone + NADPH + H(+) [RHEA:15841]
Step 3 of 3: phosphogluconate dehydrogenase (NADP(+)-dependent, decarboxylating) (EC 1.1.1.44). Genes: D9756_003948 (A0A8H5D9Z8)
  6-phospho-D-gluconate + NADP(+) = D-ribulose 5-phosphate + CO2 + NADPH [RHEA:10116]

Sub-pathway: D-xylulose 5-phosphate from D-ribulose 5-phosphate (non-oxidative stage)
Step 1 of 1: ribulose-phosphate 3-epimerase (EC 5.1.3.1). Genes: D9756_004159 (A0A8H5G0M8)
  D-ribulose 5-phosphate = D-xylulose 5-phosphate [RHEA:13677]
